Fluorobenzoate degradation in Eikenella exigua
Subsystem of 2528037.3 (emmamglass/ProbioticsAndWomensHealth), a genome-scale metabolic model of Eikenella exigua. It holds 7 reactions and 3 genes.
The model file names no subsystems; reactions are grouped by the subsystem or pathway that their identifiers have in BiGG, VMH, KEGG or MetaCyc, so a group may be only a fragment of its pathway.
The model names genes by KEGG entries, such as aua:M673_10040. These are probably homologs, not this organism's own genes.

- 5-Fluoromuconolactone + H2O <-> F- + 2 H+ + Maleylacetate in the cytosol. 5-fluoromuconolactone lactonohydrolase (EC 3.1.1.45), encoded by aua:M673_10040 or lgl:AO203_08880.
- 4-Fluoromuconolactone + H2O <-> 2 H+ + F- + Maleylacetate in the cytosol. 4-fluoromuconolactone lactonohydrolase (EC 3.1.1.45), encoded by aua:M673_10040 or lgl:AO203_08880.
- 4-Fluorobenzoate + NADH + O2 + H+ <-> 4-Fluorocyclohexadiene-cis,cis-1,2-diol-1-carboxylate + NAD in the cytosol. 4-fluorobenzoate,NADH:oxygen oxidoreductase (1,2-hydroxylating) (EC 1.14.12.10), encoded by hoh:Hoch_5279.
- 2-Fluorobenzoate + NADH + O2 + H+ <-> 2-Fluorocyclohexadiene-cis,cis-1,2-diol-1-carboxylate + NAD in the cytosol. 2-fluorobenzoate,NADH:oxygen oxidoreductase (1,2-hydroxylating) (EC 1.14.12.10), encoded by hoh:Hoch_5279.
- 3-Fluorobenzoate + NADH + O2 + H+ <-> 3-Fluorocyclohexadiene-cis,cis-1,2-diol-1-carboxylate + NAD in the cytosol. 3-fluorobenzoate,NADH:oxygen oxidoreductase (1,2-hydroxylating) (EC 1.14.12.10), encoded by hoh:Hoch_5279.
- NADH + O2 + H+ + 2-Fluorobenzoate <-> 6-Fluorocyclohexadiene-cis,cis-1,2-diol-1-carboxylate + NAD in the cytosol. 2-fluorobenzoate,NADH:oxygen oxidoreductase (1,2-hydroxylating) (EC 1.14.12.10), encoded by hoh:Hoch_5279.
- NADH + O2 + H+ + 3-Fluorobenzoate <-> 5-Fluorocyclohexadiene-cis,cis-1,2-diol-1-carboxylate + NAD in the cytosol. 3-fluorobenzoate,NADH:oxygen oxidoreductase (1,2-hydroxylating) (EC 1.14.12.10), encoded by hoh:Hoch_5279.

Genes: aua:M673_10040, lgl:AO203_08880, hoh:Hoch_5279